Organism: Amborella trichopoda

Inferred computationally, by protein orthology, from the curated rice pathway; names of forms and residue numbers follow that pathway's proteins.

Steps, following the curated links (steps without a link are placed after those that make their inputs):

(1) OsBSU is phosphorylated
Inputs: OsBSU
Outputs: Phosphorylated OsBSU
Location: cytosol
Catalysed by: phosphorylated OsBSK [plasma membrane], protein serine/threonine kinase activity (EC 2.7.11.-)
Where:
  OsBSU = any of BSL1, AMTR_s00004p00175690
  Phosphorylated OsBSU = any of phospho-AMTR_s00004p00175690, phospho-AMTR_s00004p00179740 (BSL1)
  phospho-AMTR_s00004p00175690: with O-phospho-L-serine
  phospho-AMTR_s00004p00179740 (BSL1): with O-phospho-L-serine
  phosphorylated OsBSK = any of phospho-AMTR_s00149p00051550 (LOC18437413), phospho-AMTR_s00031p00205960
  phospho-AMTR_s00149p00051550 (LOC18437413): with O-phospho-L-serine
  phospho-AMTR_s00031p00205960: with O-phospho-L-serine

(2) phosphorylated BSU transported to nucleus
Inputs: Phosphorylated OsBSU [cytosol]
Outputs: Phosphorylated OsBSU [nucleoplasm]

(3) Phospho GSK is dephosphorylated
Inputs: phosphorylated LOC18426343
Outputs: LOC18426343
Location: nucleoplasm
Catalysed by: Phosphorylated OsBSU, phosphatase activity (EC 3.1.3)

(4) Phospho BZR/BES is dephosphorylated
Inputs: phospho-AMTR_s00170p00061300 (BEH4)
Outputs: BEH4
Location: nucleoplasm
Catalysed by: PP2A, phosphoprotein phosphatase activity (EC 3.1.3.55)
Where:
  phospho-AMTR_s00170p00061300 (BEH4): with O-phospho-L-serine
  PP2A = any of LOC18438403, Homologues of PP2A-like (LOC_Os02g13110), LOC18429752, LOC18447169, LOC18432994, PP2A-4
  Homologues of PP2A-like (LOC_Os02g13110) = any of LOC18443756, LOC18438308
Next: step 5

(5) Transcription of LIC
Outputs: LOC18440842
Location: nucleoplasm
Inhibited by: BEH4

(6) Transcription of BZR
Outputs: BEH4
Location: nucleoplasm
Inhibited by: LOC18440842

(7) Transcription of WRKY
Outputs: LOC18431441
Location: nucleoplasm
Positive regulators: BEH4

(8) BZR recruits TPR
Inputs: BEH4 + TPL/TPR
Outputs: BZR/TPR
Location: nucleoplasm
Where:
  TPL/TPR = any of LOC18431325, LOC18443884
  BZR/TPR = complex of BEH4, TPL/TPR

(9) BZR interacts with PIF4
Inputs: BEH4 + PIL5
Outputs: BZR/PIF4
Location: nucleoplasm
Where:
  BZR/PIF4 = complex of BEH4, PIL5

(10) BIM1 like interacts with BZR
Inputs: LOC18433937 + BEH4
Outputs: BZR/BIM1
Location: nucleoplasm
Where:
  BZR/BIM1 = complex of LOC18433937, BEH4

(11) 14-3-3 retains Phospho BZR/BES in cytosol
Inputs: 14-3-3 + phospho-AMTR_s00170p00061300 (BEH4)
Outputs: 14-3-3/Phosphorylated BZR complex
Location: cytosol
Inhibited by: 14-3-3/Phospho BKI1 complex
Where:
  14-3-3 = any of LOC18442778, LOC18431035
  14-3-3/Phosphorylated BZR complex = complex of 14-3-3, phospho-AMTR_s00170p00061300 (BEH4)
  14-3-3/Phospho BKI1 complex = complex of 14-3-3, Ghost homologue of Phospho BKI1

(12) BZR/BES is phosphorylated
Inputs: BEH4
Outputs: phospho-AMTR_s00170p00061300 (BEH4)
Location: nucleoplasm
Catalysed by: LOC18426343, protein serine/threonine kinase activity (EC 2.7.11.-)
Positive regulators: 14-3-3/Phosphorylated BZR complex [cytosol]

(13) Phosphorylated BZR/BES transportd to the cytosol
Inputs: phospho-AMTR_s00170p00061300 (BEH4) [nucleoplasm]
Outputs: phospho-AMTR_s00170p00061300 (BEH4) [cytosol]

(14) Transcription of DLT
Outputs: LOC18447736
Location: nucleoplasm

Members (22): AMTR_s00004p00175690, AMTR_s00031p00205960, BEH4, BSL1, LOC18426343, LOC18429752, LOC18431035, LOC18431325, LOC18431441, LOC18432994, LOC18433937, LOC18437413, LOC18438308, LOC18438403, LOC18440842, LOC18442778, LOC18443756, LOC18443884, LOC18447169, LOC18447736, PIL5, PP2A-4

Pathway: Brassinosteroid signaling
Plant Reactome R-ATR-5632095; GO: brassinosteroid mediated signaling pathway (GO:0009742)

Parent pathway: Hormone signaling, transport, and metabolism; Regulation of seed size